DNA damage response > DNA damage sensing and signalling > DNA damage checkpoint activation > 9-1-1 DNA damage sensor complex > component RAD9
Digitaria exilis, MapMan bin assignment (PLAZA 5.0)

Identifier: 14.1.3.2.1
Parent bin: DNA damage response > DNA damage sensing and signalling > DNA damage checkpoint activation > 9-1-1 DNA damage sensor complex

Genes assigned to this bin (2):
- Dexi9A01G0036020
- Dexi9B01G0034690
